Organism: Phyllostachys edulis
Source: MapMan bin assignment (PLAZA 5.0)

Subgroup 1 (23):
PH02Gene09269, PH02Gene21476, PH02Gene21760, PH02Gene23242, PH02Gene29118, PH02Gene30180, PH02Gene32646, PH02Gene35384, PH02Gene36211, PH02Gene37104, PH02Gene38139, PH02Gene39912, PH02Gene42118, PH02Gene43063, PH02Gene44862, PH02Gene46763, PH02Gene47548, PH02Gene48968, PH02Gene49336, PH02Gene49805, PH02Gene50104, PH02Gene50928, PH02Gene51029

SMU complex (11):
PH02Gene02648, PH02Gene08075, PH02Gene20715, PH02Gene21599, PH02Gene25472, PH02Gene29543, PH02Gene34408, PH02Gene37981, PH02Gene44893, PH02Gene45835, PH02Gene47531

Subgroup 3 (6):
PH02Gene07735, PH02Gene36474, PH02Gene47684, PH02Gene17933, PH02Gene11805, PH02Gene40050

Subgroup 4 (6):
PH02Gene00944, PH02Gene05605, PH02Gene09674, PH02Gene14585, PH02Gene32799, PH02Gene51201

Subgroup 5 (5):
PH02Gene11166, PH02Gene27821, PH02Gene02679, PH02Gene28333, PH02Gene42895

Subgroup 6 (6):
PH02Gene34435 PH02Gene07496 PH02Gene29249 PH02Gene44665 PH02Gene44348 PH02Gene15597

Subgroup 7 (7):
PH02Gene13547, PH02Gene14450, PH02Gene19482, PH02Gene24116, PH02Gene25570, PH02Gene26219, PH02Gene31079

Subgroup 8 (6):
PH02Gene34750, PH02Gene33664, PH02Gene50338, PH02Gene15414, PH02Gene47500, PH02Gene45045

Regulatory kinase (2):
PH02Gene43115, PH02Gene43298

Subgroup 10 (13):
PH02Gene14315, PH02Gene10091, PH02Gene10095, PH02Gene10090, PH02Gene10097, PH02Gene10101, PH02Gene49996, PH02Gene10093, PH02Gene10096, PH02Gene37754, PH02Gene10094, PH02Gene43519, PH02Gene37753

MapMan bin: RNA processing > pre-mRNA splicing > spliceosome-associated non-snRNP factor activities
Identifier: 16.2.6
Parent bin: RNA processing > pre-mRNA splicing
Child terms with annotated genes: RNA processing > pre-mRNA splicing > spliceosome-associated non-snRNP factor activities > splicing factor (SR30/34) (23); RNA processing > pre-mRNA splicing > spliceosome-associated non-snRNP factor activities > SMU splicing factor complex (11); RNA processing > pre-mRNA splicing > spliceosome-associated non-snRNP factor activities > splicing factor (SCL28/30/33) (6); RNA processing > pre-mRNA splicing > spliceosome-associated non-snRNP factor activities > splicing factor (RS31/40/41) (6); RNA processing > pre-mRNA splicing > spliceosome-associated non-snRNP factor activities > splicing factor (RSZ21/22) (5); RNA processing > pre-mRNA splicing > spliceosome-associated non-snRNP factor activities > splicing factor (RSZ32/33) (6); RNA processing > pre-mRNA splicing > spliceosome-associated non-snRNP factor activities > splicing factor (NSR) (7); RNA processing > pre-mRNA splicing > spliceosome-associated non-snRNP factor activities > splicing factor (PTB) (6); RNA processing > pre-mRNA splicing > spliceosome-associated non-snRNP factor activities > splicing regulatory kinase (PRP4K) (2); RNA processing > pre-mRNA splicing > spliceosome-associated non-snRNP factor activities > splicing factor (SLU7) (13)
